EMBL GEMs Xenorhabdus koppenhoeferi DSM 18168, a genome-scale metabolic model of Xenorhabdus koppenhoeferi DSM 18168: subsystems with one or two reactions
The model file names no subsystems; reactions are grouped by the subsystem or pathway that their identifiers have in BiGG, VMH, KEGG or MetaCyc, so a group may be only a fragment of its pathway.

Benzoate degradation
1. 3-oxoadipyl-CoA thiolase (3OXCOAT), EC 2.3.1.174
   CoA + 3-Oxoadipyl-CoA -> Acetyl-CoA + Succinyl-CoA  (cytosol)
   Genes: WP_092552566.1

Vitamins and Cofactor Biosynthesis
1. Acyl Carrier Protein Synthase (ACPS), EC 3.6.1.-
   CoA + H2O -> 2 H+ + Pantetheine 4'-phosphate + Adenosine 3',5'-bisphosphate  (cytosol)
   Genes: WP_092551041.1
2. Phosphopantothenate-cysteine ligase (PPNCL), EC 6.3.2.5
   D-4'-Phosphopantothenate + CTP + L-Cysteine -> N-((R)-4-Phosphopantothenoyl)-L-cysteine + CDP + H+ + Phosphate  (cytosol)
   Genes: WP_092548397.1

Coenzymes and prosthetic groups
1. 4 amino 5 hydroxymethyl 2 methylpyrimidine synthetase (AHMMPS_1)
   5-amino-1-(5-phospho-D-ribosyl)imidazole + H2O -> 4-Amino-5-hydroxymethyl-2-methylpyrimidine + Glycolaldehyde + 0.5 O2 + Phosphate  (cytosol)

ARG transport
1. Arginine/ornithine antiporter (ARGORNt7)
   Ornithine [cytosol] + L-Arginine [extracellular space] <-> L-Arginine [cytosol] + Ornithine [extracellular space]
   Genes: WP_092551162.1

Glycine, serine and threonine metabolism
1. Betaine-aldehyde dehydrogenase (BETALDHx), EC 1.2.1.8
   Betaine aldehyde + H2O + NAD+ -> Glycine betaine + 2 H+ + NADH  (cytosol)
   Genes: WP_092552844.1

Alternate Carbon and Nitrogen source, Amines and Polyamines Metabolism
1. Betaine-aldehyde dehydrogenase (BETALDHy), EC 1.2.1.8
   Betaine aldehyde + H2O + NADP+ -> Glycine betaine + 2 H+ + NADPH  (cytosol)
   Genes: WP_092552844.1

Aromatic Compounds Degradation, Toluene Pathway
1. Catechol 2 3 dioxygenase (CAT23DOX), EC 1.13.11.2
   O2 + Catechol -> 2-Hydroxymuconate semialdehyde  (cytosol)
2. 2 hydroxymuconic semi aldehyde (HMSH), EC 3.7.1.9
   H2O + 2-Hydroxymuconate semialdehyde -> Formate + 2 H+ + 2-Oxopent-4-enoate  (cytosol)
   Genes: WP_092552551.1

Other Amino Acid Metabolism
1. Choline dehydrogenase (CHOLD), EC 1.1.1.1
   Choline + NAD+ -> Betaine aldehyde + H+ + NADH  (cytosol)
   Genes: WP_092547203.1 or WP_092548415.1 or WP_092552841.1

Nucleotides
1. Adenylate kinase (CPK1)
   CMP + CTP <-> 2 CDP  (cytosol)
   Genes: WP_092551244.1
2. Adenylate kinase (CYTK2_1)
   CTP + DCMP <-> CDP + DCDP  (cytosol)
   Genes: WP_092551244.1

Phenylacetyl-CoA pathway
1. 1,2-Dihydroxy-1,2-dihydrophenylacetyl-CoA Hydratase/Isomerase/Ketothiolase complex (DHPACCOAHIT)
   CoA + 2 H2O + 1,2-Dihydroxy-1,2-dihydrophenylacetyl-CoA -> (3S)-3-Hydroxyadipyl-CoA + Acetyl-CoA + H+ + H2  (cytosol)
   Genes: WP_092552566.1 and WP_092552572.1 and WP_092552593.1

Fructose and mannose metabolism
1. D Fructose 1 phosphate D glyceraldehyde 3 phosphate lyase (FBA2), EC 4.1.2.13
   D-Fructose 1-phosphate <-> Dihydroxyacetone phosphate + D-Glyceraldehyde  (cytosol)
   Genes: WP_092553501.1

Iron uptake and metabolism
1. Flavodoxin reductase (NADPH) (FLDR2)
   2 Flavodoxin semi oxidized + NADPH -> 2 Flavodoxin reduced + H+ + NADP+  (cytosol)
   Genes: (WP_092547479.1 and WP_092553618.1) or (WP_092550256.1 and WP_092553618.1)

Glyoxylate Metabolism
1. Glycolate dehydrogenase (NAD) (GLYCLTDx), EC 1.1.1.79
   Glyoxylate + H+ + NADH -> Glycolate + NAD+  (cytosol)
   Genes: WP_092547916.1 or WP_092553321.1
2. Glycolate dehydrogenase (NADP) (GLYCLTDy), EC 1.1.1.79
   Glyoxylate + H+ + NADPH -> Glycolate + NADP+  (cytosol)
   Genes: WP_092547916.1 or WP_092553321.1

Glyoxylate and dicarboxylate metabolism
1. Glycolate oxidase (GLYCTO1), EC 1.1.3.15
   Glycolate + O2 -> Glyoxylate + Hydrogen peroxide  (cytosol)
   Genes: WP_092548080.1
2. Serine-glyoxilate aminotransferase (SPT_syn), EC 2.6.1.45
   Glyoxylate + L-Serine <-> Glycine + Hydroxypyruvate  (cytosol)
   Genes: WP_092547242.1

Calvin cycle/Pentose phosphate pathway
1. Glyoxalase I; Ni-dependent (GLYOX_1), EC 4.4.1.5
   (R)-S-Lactoylglutathione <-> Reduced glutathione + Methylglyoxal  (cytosol)
   Genes: WP_092548034.1

Butanoate metabolism
1. HCO3 equilibration reaction (HCO3E), EC 4.2.1.1
   CO2 + H2O <-> H+ + Bicarbonate  (cytosol)
   Genes: WP_092547346.1 (can also be spontaneous)

Tyrosine metabolism
1. 2-hydroxyhepta-2,4-diene-1,7-dioate isomerase (HHDDI)
   2-Hydroxyhepta-2-4-dienedioate <-> 2-Oxohept-3-ene-1,7-dioate  (cytosol)
   Genes: WP_092550610.1 or WP_092550613.1
2. 2-oxo-hept-3-ene-1,7-dioate hydratase (OHEDH), EC 4.2.1.-
   H2O + 2-Oxohept-3-ene-1,7-dioate -> 2,4-Dihydroxyhept-2-enedioate  (cytosol)
   Genes: WP_092550628.1

Polyprenyl Metabolism
1. 2C-methyl-D-erythritol 2,4 cyclodiphosphate dehydratase (MECDPDH)
   2-C-methyl-D-erythritol 2,4-cyclodiphosphate + H+ -> 1-hydroxy-2-methyl-2-(E)-butenyl 4-diphosphate + H2O  (cytosol)
   Genes: WP_092550139.1

Oxidoreduction of electron transfer metabolites
1. NADH dehydrogenase (ubiquinone-8 & 3.5 protons) (NADH6), EC 1.6.5.3
   4.5 H+ [cytosol] + NADH [cytosol] + Ubiquinone-8 [cytosol] -> NAD+ [cytosol] + Ubiquinol-8 [cytosol] + 3.5 H+ [extracellular space]
   Genes: WP_045958195.1 and WP_092548857.1 and WP_092548860.1 and WP_092548863.1 and WP_092548866.1 and WP_092548869.1 and WP_092548873.1 and WP_092548876.1 and WP_092548879.1 and WP_092548882.1 and WP_092548886.1 and WP_092548889.1 and WP_092548950.1
2. Succinyl-coA reductase (NADPH) (SSCOARy), EC 1.2.1.76
   H+ + NADPH + Succinyl-CoA <-> CoA + NADP+ + Succinic semialdehyde  (cytosol)
   Genes: WP_092550625.1

Other
1. Ammomnium proton dissociation (NH3c)
   H+ + Ammonia <-> Ammonium  (cytosol)
   Genes: none (spontaneous)

Biomass and maintenance functions
1. Nucleoside-triphosphatase (ATP) (NTP1), EC 3.6.4.9
   ATP + H2O -> ADP + H+ + Phosphate  (cytosol)
   Genes: WP_092548388.1 or WP_092549671.1 or WP_092550163.1 or WP_092551925.1
2. ATP maintenance requirement (ATPM), EC 3.6.1.15, 3.6.1.3, 3.6.1.5
   ATP + H2O -> ADP + H+ + Phosphate  (cytosol)
   Genes: none (spontaneous)

Pyrimidine metabolism
1. Nucleoside-triphosphatase (UTP) (NTP7), EC 3.6.1.5
   H2O + UTP -> H+ + Phosphate + UDP  (cytosol)
   Genes: WP_092553594.1

Nitrite metabolism
1. NTRARz
   Nitrate + Reduced thioredoxin -> H2O + Nitrite + Oxidized thioredoxin  (cytosol)
   Genes: WP_092553088.1

Central Metabolism
1. 3-oxoacid CoA-transferase (Succinyl-CoA: acetoacetate) (OCOAT1), EC 2.8.3.5
   Acetoacetate + Succinyl-CoA -> Acetoacetyl-CoA + Succinate  (cytosol)
   Genes: WP_092547246.1

Amino Acid Metabolism
1. Ornithine transacetylase (ORNTAC), EC 2.3.1.35
   N2-Acetyl-L-ornithine + L-Glutamate <-> N-Acetyl-L-glutamate + Ornithine  (cytosol)
   Genes: WP_092553833.1

Phenylalanine metabolism
1. Phenylacetyl-CoA oxygenase/reductase (PHACOAOR)
   H2 + O2 + Phenylacetyl-CoA -> 1,2-Dihydroxy-1,2-dihydrophenylacetyl-CoA  (cytosol)
   Genes: WP_092552578.1 and WP_092552581.1 and WP_092552584.1 and WP_092552587.1 and WP_092552590.1

Respiration
1. Polyphosphate kinase (PPK2r)
   ATP + Diphosphate -> ADP + Inorganic triphosphate  (cytosol)
   Genes: WP_092549341.1
2. Polyphosphate kinase (PPKr)
   ATP + Phosphate -> ADP + Diphosphate  (cytosol)
   Genes: WP_092549341.1

CoA Biosynthesis
1. 4'-Phosphopantothenate:L-cysteine ligase (PPNCL3), EC 6.3.2.5
   D-4'-Phosphopantothenate + ATP + L-Cysteine -> N-((R)-4-Phosphopantothenoyl)-L-cysteine + AMP + H+ + Diphosphate  (cytosol)
   Genes: WP_092548397.1

Raffinose Metabolism
1. Raffinose hydrolyzing enzyme (RAFH), EC 3.2.1.26
   H2O + Raffinose -> D-Fructose + Melibiose  (cytosol)
   Genes: WP_092552827.1

Alternate Carbon source
1. Raffinose hydrolase (RAFHpp), EC 3.2.1.26
   H2O + Raffinose -> D-Fructose + Melibiose  (periplasm)
   Genes: WP_092552827.1

Alanine, aspartate and glutamate metabolism
1. Serine-pyruvate aminotransferase (SPTc), EC 2.6.1.51
   Pyruvate + L-Serine <-> L-Alanine + Hydroxypyruvate  (cytosol)
   Genes: WP_092547242.1

FUM transport
1. Succinate:fumarate antiporter (SUCFUMt)
   Succinate [cytosol] + Fumarate [extracellular space] <-> Fumarate [cytosol] + Succinate [extracellular space]
   Genes: WP_092547528.1

Phosphate and sulfur
1. Sulfite reductase  NADPH2 (SULR_1), EC 1.8.1.2
   4 H+ + 3 NADPH + Sulfite -> 3 H2O + Hydrogen sulfide + 3 NADP+  (cytosol)
   Genes: WP_092553387.1

Sulfur metabolism
1. Sulfite reductase (NADPH2) (SULRi), EC 1.8.1.2
   5 H+ + 3 NADPH + Sulfite -> 3 H2O + Hydrogen sulfide + 3 NADP+  (cytosol)
   Genes: WP_092547282.1 and WP_092547284.1

Cofactor and Prosthetic Group Metabolism
1. Hydrogen peroxide reductase (thioredoxin) (THIORDXi), EC 1.11.1.16
   Hydrogen peroxide + Reduced thioredoxin -> 2 H2O + Oxidized thioredoxin  (cytosol)
   Genes: WP_092549320.1 and WP_092549727.1

Tryptophan metabolism
1. Tryptophan transaminase (TRPTA), EC 2.6.1.27
   2-Oxoglutarate + L-Tryptophan <-> L-Glutamate + Indolepyruvate  (cytosol)
   Genes: WP_092547878.1 or WP_092547962.1 or WP_092548522.1